MapMan bin: RNA processing > organelle machinery > RNA homeostasis > ribonuclease activities > endoribonuclease (RNase E)
Species: Arabidopsis thaliana
Database: MapMan bin assignment (MapMan store resource 532)
Identifier: 16.6.3.1.1
Parent bin: RNA processing > organelle machinery > RNA homeostasis > ribonuclease activities

Genes assigned to this bin (1):
- RNEE/G (RNAse E/G-like protein)
